Glycolysis / Gluconeogenesis in Monashia flava MUSC 78
Subsystem of EMBL GEMs Monashia flava MUSC 78, a genome-scale metabolic model of Monashia flava MUSC 78. It holds 14 reactions and 21 genes.
The model file names no subsystems; reactions are grouped by the subsystem or pathway that their identifiers have in BiGG, VMH, KEGG or MetaCyc, so a group may be only a fragment of its pathway.

1. Alcohol dehydrogenase (ethanol, NADP) (ALCD2y), EC 1.1.1.1, 1.1.1.184, 1.1.1.2
   Ethanol + Nicotinamide adenine dinucleotide phosphate <=> Acetaldehyde + H+ + Nicotinamide adenine dinucleotide phosphate - reduced  (cytosol)
   Genes: WP_076258662.1 or WP_076262566.1

2. Enolase (ENO), EC 4.2.1.11
   D-Glycerate 2-phosphate <=> H2O + Phosphoenolpyruvate  (cytosol)
   Genes: WP_076259609.1

3. Fructose-bisphosphate aldolase (FBA), EC 4.1.2.13
   D-Fructose 1,6-bisphosphate <=> Dihydroxyacetone phosphate + Glyceraldehyde 3-phosphate  (cytosol)
   Genes: WP_076263533.1 or WP_076263653.1

4. Fructose 6-phosphate aldolase (F6PA), EC 4.1.2
   D-Fructose 6-phosphate <=> Dihydroxyacetone + Glyceraldehyde 3-phosphate  (cytosol)

5. Fructose-bisphosphatase (FBP), EC 3.1.3.11
   D-Fructose 1,6-bisphosphate + H2O => D-Fructose 6-phosphate + Phosphate  (cytosol)
   Genes: WP_076258242.1 or WP_076262689.1

6. Hexokinase (D-glucose:ATP) (HEX1), EC 2.7.1.2
   ATP + D-Glucose => ADP + D-Glucose 6-phosphate + H+  (cytosol)
   Genes: WP_076262357.1 or WP_083707444.1

7. L-lactate dehydrogenase (LDH_L), EC 1.1.1.27
   L-Lactate + Nicotinamide adenine dinucleotide <=> H+ + Nicotinamide adenine dinucleotide - reduced + Pyruvate  (cytosol)
   Genes: WP_083707430.1

8. Pyruvate dehydrogenase (PDH), EC 2.3.1.12
   Coenzyme A + Nicotinamide adenine dinucleotide + Pyruvate => Acetyl-CoA + CO2 + Nicotinamide adenine dinucleotide - reduced  (cytosol)
   Genes: WP_076260926.1 and WP_076261110.1 and WP_076263271.1

9. Phosphoenolpyruvate synthase (PPS), EC 2.7.9.2
   ATP + H2O + Pyruvate => AMP + 2 H+ + Phosphoenolpyruvate + Phosphate  (cytosol)
   Genes: WP_076259156.1

10. PEPCK re (PEPCK_re), EC 4.1.1.32
   GTP + Oxaloacetate => CO2 + GDP + Phosphoenolpyruvate  (cytosol)
   Genes: WP_076258515.1

11. Phosphoglycerate mutase (PGM), EC 5.4.2.12
   D-Glycerate 2-phosphate <=> 3-Phospho-D-glycerate  (cytosol)
   Genes: WP_076259013.1 or WP_076261268.1 or WP_076261788.1

12. 1,4-alpha-glucan branching enzyme (glycogen -> bglycogen) (GLBRAN2), EC 2.4.1.18
   Glycogen => Branching glycogen  (cytosol)
   Genes: WP_083706921.1

13. Glycogen debranching enzyme (bglycogen -> glycogen) (GLDBRAN2), EC 2.4.1.18
   Branching glycogen => Glycogen  (cytosol)
   Genes: WP_083706977.1

14. Glycogen phosphorylase (GLCP)
   Glycogen + Phosphate => D-Glucose 1-phosphate  (cytosol)
   Genes: WP_076258441.1